L-tryptophan biosynthesis in Trema orientale

Class: Amino-acid biosynthesis. Proteins placed by automatic annotation (unreviewed entries).

Sub-pathway: L-tryptophan from chorismate
Step 4 of 5: indole-3-glycerol-phosphate synthase (EC 4.1.1.48). Genes: TorRG33x02_161810 (A0A2P5ER09)
  1-(2-carboxyphenylamino)-1-deoxy-D-ribulose 5-phosphate + H(+) = (1S,2R)-1-C-(indol-3-yl)glycerol 3-phosphate + CO2 + H2O [RHEA:23476]
Step 5 of 5: tryptophan synthase (EC 4.2.1.20). Genes: TorTSB2 (TorRG33x02_327770, A0A2P5BAN8), TorRG33x02_194150 (A0A2P5EH62), TorRG33x02_092130 (A0A2P5FB45), TorTSB1 (TorRG33x02_038240, A0A2P5FRL3)
  (1S,2R)-1-C-(indol-3-yl)glycerol 3-phosphate + L-serine = D-glyceraldehyde 3-phosphate + L-tryptophan + H2O [RHEA:10532]

Not placed at a step:
Other members. Genes: TorRG33x02_317720 (A0A2P5BKR9), TorRG33x02_277800 (A0A2P5CPH3), TorRG33x02_277810 (A0A2P5CPK5), TorRG33x02_277780 (A0A2P5CPL2), TorRG33x02_090980 (A0A2P5FBR1)
